A KEGG organism pathway
Organism: Thiovibrio sp. Mzg5
The steps and any description are KEGG's general ones. This genome's genes are matched to them by orthology.
Only part of this genome's gene assignments is listed here.

Reactions:
  GTP => 2,5-Diamino-6-(5-phospho-D-ribosylamino)pyrimidin-4(3H)-one. GTP + 4 H2O <=> Formate + 2,5-Diamino-6-(5-phospho-D-ribosylamino)pyrimidin-4(3H)-one + 2 Orthophosphate (R00425, EC 3.5.4.25). Catalysed by 3,4-dihydroxy 2-butanone 4-phosphate synthase / GTP cyclohydrolase II: ribA (MDB5_12480).
  7-Carboxy-7-carbaguanine => 7-Cyano-7-carbaguanine. 2 ATP + Ammonia + 7-Carboxy-7-carbaguanine <=> 2 AMP + 2 Diphosphate + 7-Cyano-7-carbaguanine (R09978, EC 6.3.4.20). Catalysed by 7-cyano-7-deazaguanine synthase: queC (MDB5_18910).

This pathway is Folate biosynthesis - Thiovibrio sp. Mzg5.
KEGG pathway thiv00790
Class: Metabolism > Metabolism of cofactors and vitamins
